MapMan bin: Cell cycle > interphase > DNA replication > preinitiation > MCM replicative DNA helicase complex > MCM4 component
Species: Ostreococcus lucimarinus
Database: MapMan bin assignment (Mercator4 X4, Ensembl Plants 39)
Identifier: 13.2.2.1.2.3
Parent bin: Cell cycle > interphase > DNA replication > preinitiation > MCM replicative DNA helicase complex

Genes assigned to this bin (1):
- OSTLU_51954 (hypothetical protein)
